Organism: Serratia ficaria. Proteins placed by automatic annotation (unreviewed entries).

Member: glycerol-3-phosphate dehydrogenase [NAD(P)(+)] (EC 1.1.1.94); glycerol-3-phosphate dehydrogenase (NAD(+)) (EC 1.1.1.8). Genes: gpsA (SAMEA4384070_04749, A0A240CFD9)
  sn-glycerol 3-phosphate + NAD(+) = dihydroxyacetone phosphate + NADH + H(+) [RHEA:11092]
  sn-glycerol 3-phosphate + NADP(+) = dihydroxyacetone phosphate + NADPH + H(+) [RHEA:11096]

Pathway: glycerophospholipid metabolism (membrane lipid metabolism) in Serratia ficaria.
